Organism: Manihot esculenta
Source: MapMan bin assignment (MapMan store resource 540)

Genes assigned to this bin (1):
- LOC110606739 (uncharacterized LOC110606739)

MapMan bin: Protein homeostasis > autophagy > nucleation complexes > complex-I component ATG14
Identifier: 19.3.2.5
Parent bin: Protein homeostasis > autophagy > nucleation complexes
